Organism: Mus musculus (translated from human by orthology)

Regulation collected from pathway and interaction resources:
Epx (Eosinophil peroxidase) activates [this gene product] [SIGNOR; PMID 18694936]
Spi1 (Transcription factor PU.1) acts on [this gene product] [SPIKE; PMID 9490699]
Signalling regulators without a cited paper, each activates [this gene product]: Ccl11, Ccl7, Il5 [Wang]
Gata1 (Erythroid transcription factor) induces transcription of [this gene product] [HTRI, HTRIdb, DoRothEA confidence D; PMID 19279013]
Gata2 (Endothelial transcription factor GATA-2) induces transcription of [this gene product] [HTRI, HTRIdb, Pavlidis2021, DoRothEA confidence D; PMID 19279013]
Hnf4a (Hepatocyte nuclear factor 4-alpha) induces transcription of [this gene product] [DoRothEA-A, ExTRI, HTRI, HTRIdb, NTNU.Curated, PAZAR, TRRUST, DoRothEA confidence A; PMID 19115260]
Spi1 (Transcription factor PU.1) induces transcription of [this gene product] [ARACNe-GTEx, DoRothEA-A, ExTRI, HTRI, HTRIdb, PAZAR, RegNetwork, TRED, TRRUST, DoRothEA confidence A; PMID 9490699]
Transcription factors without a cited paper, each regulates transcription of [this gene product]: Cebpa [PAZAR, RegNetwork, TRED, DoRothEA confidence A]

Target: Rnase2a
Identifier: Q8K196